1689270.3 (emmamglass/ProbioticsAndWomensHealth): fatty acid beta-oxidation II (peroxisome)
Organism: Intestinimonas timonensis
3 reactions and 7 genes.
The model file names no subsystems; reactions are grouped by the subsystem or pathway that their identifiers have in BiGG, VMH, KEGG or MetaCyc, so a group may be only a fragment of its pathway.
The model names genes by KEGG entries, such as acac:EYQ97_00785. These are probably homologs, not this organism's own genes.

1. Acyl-Coa Oxidase, EC 1.3.3.6
   Hexanoyl-CoA + O2 -> H2O2 + (2E)-Hexenoyl-CoA  (cytosol)
   Genes: acac:EYQ97_00785 or acac:EYQ97_11995 or fnu:FN1424 or ccoh:SAMEA4530647_2130 or cls:CXIVA_02340 or bprl:CL2_16190 or dalk:DSCA_58830

2. Acyl-Coa Oxidase, EC 1.3.3.6
   Myristoyl-CoA + O2 -> (2E)-Tetradecenoyl-CoA + H2O2  (cytosol)
   Genes: dalk:DSCA_58830

3. Acyl-Coa Oxidase, EC 1.3.3.6
   O2 + Palmitoyl-CoA -> (2E)-Hexadecenoyl-CoA + H2O2  (cytosol)
   Genes: dalk:DSCA_58830

Genes: acac:EYQ97_00785, acac:EYQ97_11995, fnu:FN1424, ccoh:SAMEA4530647_2130, cls:CXIVA_02340, bprl:CL2_16190, dalk:DSCA_58830